Organism: Streptomyces toyocaensis. Proteins placed by automatic annotation (unreviewed entries).

Other members. Genes: BU52_22950 (A0A081XMX9)

Pathway: 1,4-dihydroxy-2-naphthoate biosynthesis (quinol/quinone metabolism) in Streptomyces toyocaensis.
